Glyoxylate and dicarboxylate metabolism in unclassified Christensenellaceae-Catabacteriaceae (metagenomic species pangenome msp_1072)
Subsystem of Gut microbiome atlas model msp_1072, a genome-scale metabolic model of unclassified Christensenellaceae-Catabacteriaceae (metagenomic species pangenome msp_1072). It holds 5 reactions.
The model file names no subsystems; reactions are grouped by the subsystem or pathway that their identifiers have in BiGG, VMH, KEGG or MetaCyc, so a group may be only a fragment of its pathway.

reaction | equation | compartment | EC | gene rule | PMID
4-Hydroxy-2-oxoglutarate glyoxylate-lyase | 4-Hydroxy-2-oxoglutarate → Pyruvate + Glyoxalate | cytosol | 4.1.3.16, 4.1.1.3, 4.1.2.14 | - | -
Glycolate:NAD+ oxidoreductase | NADH + Glyoxalate + H+ → NAD + Glycolate | cytosol | 1.1.1.26, 1.1.1.29 | - | -
(S)-2-Hydroxy-acid:oxygen 2-oxidoreductase | O2 + Glycolate → H2O2 + Glyoxalate | cytosol | 1.1.3.15 | - | -
glycolaldehyde:NAD+ oxidoreductase | H2O + NAD + Glycolaldehyde → NADH + 2 H+ + Glycolate | cytosol | 1.2.1.21 | - | -
2-Phosphoglycolate phosphohydrolase | H2O + 2-Phosphoglycolate → Phosphate + H+ + Glycolate | cytosol | 3.1.3.18 | - | -